Organism: Oryza sativa ssp. indica
Source: MapMan bin assignment (PLAZA 5.0)

Subgroup 1 (103):
OsR498G0100093200.01, OsR498G0100229500.01, OsR498G0100313800.01, OsR498G0100472700.01, OsR498G0100647800.01, OsR498G0100690200.01, OsR498G0100734500.01, OsR498G0100758100.01, OsR498G0101250000.01, OsR498G0101613100.01, OsR498G0101782700.01, OsR498G0101820100.01, OsR498G0101841800.01, OsR498G0101864900.01, OsR498G0101914900.01, OsR498G0102195500.01, OsR498G0102309500.01, OsR498G0102339600.01, OsR498G0102361100.01, OsR498G0102429100.01, OsR498G0102785500.01, OsR498G0202843800.01, OsR498G0203119900.01, OsR498G0204176500.01, OsR498G0204328800.01,
OsR498G0204346000.01, OsR498G0204402500.01, OsR498G0204403500.01, OsR498G0204585000.01, OsR498G0204713400.01, OsR498G0204796400.01, OsR498G0204903100.01, OsR498G0305214400.01, OsR498G0305531300.01, OsR498G0305751800.01, OsR498G0305819800.01, OsR498G0306027800.01, OsR498G0306077000.01, OsR498G0306177000.01, OsR498G0306440100.01, OsR498G0306953100.01, OsR498G0307120600.01, OsR498G0407768100.01, OsR498G0408703700.01, OsR498G0408741600.01, OsR498G0408867400.01, OsR498G0408899800.01, OsR498G0408960500.01, OsR498G0408961700.01, OsR498G0409029100.01,
OsR498G0409198400.01, OsR498G0409200600.01, OsR498G0509601700.01, OsR498G0509675400.01, OsR498G0509709100.01, OsR498G0510897600.01, OsR498G0510984600.01, OsR498G0511085600.01, OsR498G0511275900.01, OsR498G0511310400.01, OsR498G0511363300.01, OsR498G0611501300.01, OsR498G0611671900.01, OsR498G0611876100.01, OsR498G0612033300.01, OsR498G0612905200.01, OsR498G0612906000.01, OsR498G0612906800.01, OsR498G0613029200.01, OsR498G0613183000.01, OsR498G0714358000.01, OsR498G0714565800.01, OsR498G0714819100.01, OsR498G0714995900.01, OsR498G0815199200.01,
OsR498G0815537500.01, OsR498G0816119300.01, OsR498G0816149200.01, OsR498G0816157500.01, OsR498G0816162900.01, OsR498G0816216500.01, OsR498G0816345400.01, OsR498G0816581200.01, OsR498G0916657400.01, OsR498G0917407900.01, OsR498G0917445700.01, OsR498G0917509000.01, OsR498G0917852800.01, OsR498G0917875600.01, OsR498G1018907600.01, OsR498G1119358600.01, OsR498G1119593300.01, OsR498G1120350400.01, OsR498G1120730600.01, OsR498G1120760800.01, OsR498G1220863800.01, OsR498G1221034400.01, OsR498G1221036900.01, OsR498G1221183200.01, OsR498G1221715000.01,
OsR498G1221890200.01, OsR498G1221897800.01, OsR498G1221913200.01

Subgroup 2 (36):
OsR498G0815154900.01, OsR498G0510935200.01, OsR498G0101487900.01, OsR498G0204093800.01, OsR498G0409487400.01, OsR498G0305592600.01, OsR498G0611707200.01, OsR498G0510957400.01, OsR498G0100152200.01, OsR498G0307128400.01, OsR498G0100278600.01, OsR498G0511401400.01, OsR498G0305547500.01, OsR498G0101555600.01, OsR498G0101142900.01, OsR498G0101702400.01, OsR498G0102387900.01, OsR498G0204619500.01, OsR498G0101557800.01, OsR498G0511359300.01, OsR498G0100298600.01, OsR498G0509922600.01, OsR498G0203904900.01, OsR498G0815236700.01, OsR498G0510935600.01,
OsR498G0714178700.01, OsR498G0511435200.01, OsR498G0100319400.01, OsR498G1019201200.01, OsR498G0307337800.01, OsR498G1019196800.01, OsR498G0102352200.01, OsR498G0714815200.01, OsR498G0511401000.01, OsR498G0101603100.01, OsR498G0815198500.01

Subgroup 3 (40):
OsR498G0100256100.01, OsR498G0100509200.01, OsR498G0202933000.01, OsR498G0203044600.01, OsR498G0203585900.01, OsR498G0204500300.01, OsR498G0204590300.01, OsR498G0204600300.01, OsR498G0305167800.01, OsR498G0305547400.01, OsR498G0305857300.01, OsR498G0305877900.01, OsR498G0306586700.01, OsR498G0307099100.01, OsR498G0307106700.01, OsR498G0409089300.01, OsR498G0409220100.01, OsR498G0409448200.01, OsR498G0511079800.01, OsR498G0511088400.01, OsR498G0612507400.01, OsR498G0612711400.01, OsR498G0612919500.01, OsR498G0613123100.01, OsR498G0613148900.01,
OsR498G0713421700.01, OsR498G0714166700.01, OsR498G0714982400.01, OsR498G0815241900.01, OsR498G0815852300.01, OsR498G0815853100.01, OsR498G0816115300.01, OsR498G0816154400.01, OsR498G0917018900.01, OsR498G0917019700.01, OsR498G0917383500.01, OsR498G1019119600.01, OsR498G1220798200.01, OsR498G1221989900.01, OsR498G1222011000.01

Subgroup 4 (8):
OsR498G0100198600.01 OsR498G0204530000.01 OsR498G0204548800.01 OsR498G0409164400.01 OsR498G0509796800.01 OsR498G0613145800.01 OsR498G0613338800.01 OsR498G0815231500.01

MapMan bin: RNA biosynthesis > transcriptional regulation > MYB  transcription factor superfamily
Identifier: 15.5.2
Parent bin: RNA biosynthesis > transcriptional regulation
Child terms with annotated genes: RNA biosynthesis > transcriptional regulation > MYB  transcription factor superfamily > transcription factor (MYB) (103); RNA biosynthesis > transcriptional regulation > MYB  transcription factor superfamily > transcription factor (MYB-related) (36); RNA biosynthesis > transcriptional regulation > MYB  transcription factor superfamily > transcription factor (GARP) (40); RNA biosynthesis > transcriptional regulation > MYB  transcription factor superfamily > transcription factor (REVEILLE) (8)
